Pentose phosphate pathway - Sulfurovum indicum
KEGG pathway sinu00030
Organism: Sulfurovum indicum (Prokaryotes > Bacteria > Campylobacterota > Sulfurovum)
The steps and any description are KEGG's general ones. This genome's genes are matched to them by orthology.
Class: Metabolism > Carbohydrate metabolism

Pentose phosphate pathway, non-oxidative phase, fructose-6P => ribose-5P (module M00007, complete in this genome)
(1) D-Fructose 6-phosphate + D-Glyceraldehyde 3-phosphate <=> D-Erythrose 4-phosphate + D-Xylulose 5-phosphate (R01067, EC 2.2.1.1). Catalysed by transketolase: tkt (IMZ28_10000).
(2) D-Erythrose 4-phosphate + D-Fructose 6-phosphate <=> Sedoheptulose 7-phosphate + D-Glyceraldehyde 3-phosphate. Sedoheptulose 7-phosphate + D-Glyceraldehyde 3-phosphate <=> D-Erythrose 4-phosphate + D-Fructose 6-phosphate (R08575, EC 2.2.1.2). Catalysed by transaldolase: IMZ28_01980.
(3) Sedoheptulose 7-phosphate + D-Glyceraldehyde 3-phosphate <=> D-Ribose 5-phosphate + D-Xylulose 5-phosphate (R01641, EC 2.2.1.1). Catalysed by transketolase: tkt.
(4) D-Xylulose 5-phosphate <=> D-Ribulose 5-phosphate. D-Ribulose 5-phosphate <=> D-Xylulose 5-phosphate (R01529, EC 5.1.3.1). Catalysed by ribulose-phosphate 3-epimerase: rpe (IMZ28_01565).
(5) D-Ribulose 5-phosphate <=> D-Ribose 5-phosphate. D-Ribose 5-phosphate <=> D-Ribulose 5-phosphate (R01056, EC 5.3.1.6). Catalysed by ribose 5-phosphate isomerase B: rpiB (IMZ28_04960).

Pentose phosphate pathway (Pentose phosphate cycle) (module M00004, partly present)
(1) beta-D-Glucose 6-phosphate => D-Glucono-1,5-lactone 6-phosphate. Reaction R02736 or R10907. No gene is listed for this step.
(2) D-Glucono-1,5-lactone 6-phosphate => 6-Phospho-D-gluconate. Reaction R02035. No gene is listed for this step.
(3) 6-Phospho-D-gluconate => D-Ribulose 5-phosphate. Reaction R01528 or R10221. No gene is listed for this step.
(4) D-Ribulose 5-phosphate <=> D-Xylulose 5-phosphate. Reaction R01529 (rpe), as in step 4 of module M00007.
(5) From the product of step 3: D-Ribulose 5-phosphate <=> D-Ribose 5-phosphate. Reaction R01056 (rpiB), as in step 5 of module M00007.
(6) D-Ribose 5-phosphate + D-Xylulose 5-phosphate <=> Sedoheptulose 7-phosphate + D-Glyceraldehyde 3-phosphate. Reaction R01641 (tkt), as in step 3 of module M00007.
(7) Sedoheptulose 7-phosphate + D-Glyceraldehyde 3-phosphate <=> D-Erythrose 4-phosphate + D-Fructose 6-phosphate. Reaction R08575 (IMZ28_01980), as in step 2 of module M00007.
(8) D-Erythrose 4-phosphate + D-Xylulose 5-phosphate <=> D-Fructose 6-phosphate + D-Glyceraldehyde 3-phosphate. Reaction R01067 (tkt), as in step 1 of module M00007.
(9) D-Fructose 6-phosphate <=> alpha-D-Glucose 6-phosphate. alpha-D-Glucose 6-phosphate <=> D-Fructose 6-phosphate (R13199, EC 5.3.1.9). Catalysed by glucose-6-phosphate isomerase: IMZ28_02490.
(10) alpha-D-Glucose 6-phosphate <=> beta-D-Glucose 6-phosphate (R02739, EC 5.3.1.9). Catalysed by glucose-6-phosphate isomerase: IMZ28_02490.

Formaldehyde assimilation, ribulose monophosphate pathway (module M00345, partly present)
(1) D-Ribulose 5-phosphate + Formaldehyde <=> D-arabino-Hex-3-ulose 6-phosphate. Reaction R05338. No gene is listed for this step.
(2) D-arabino-Hex-3-ulose 6-phosphate <=> D-Fructose 6-phosphate. Reaction R05339. No gene is listed for this step.
(3) D-Fructose 6-phosphate => D-Fructose 1,6-bisphosphate. ATP + D-Fructose 6-phosphate <=> ADP + D-Fructose 1,6-bisphosphate (R00756, EC 2.7.1.11). Catalysed by 6-phosphofructokinase 1: IMZ28_05090.
(4) D-Fructose 1,6-bisphosphate <=> D-Glyceraldehyde 3-phosphate. D-Fructose 1,6-bisphosphate <=> Glycerone phosphate + D-Glyceraldehyde 3-phosphate (R01068, EC 4.1.2.13). Catalysed by fructose-bisphosphate aldolase, class II: fbaA (IMZ28_02990).

Further reactions
D-Ribose 5-phosphate <=> 5-Phospho-alpha-D-ribose 1-diphosphate. ATP + D-Ribose 5-phosphate <=> AMP + 5-Phospho-alpha-D-ribose 1-diphosphate (R01049, EC 2.7.6.1). Catalysed by ribose-phosphate pyrophosphokinase: IMZ28_04730.
D-Fructose 1,6-bisphosphate => D-Fructose 6-phosphate. D-Fructose 1,6-bisphosphate + H2O <=> D-Fructose 6-phosphate + Orthophosphate (R00762, EC 3.1.3.11). Catalysed by fructose-1,6-bisphosphatase I: IMZ28_05440.
alpha-D-Glucose 6-phosphate <=> beta-D-Fructose 6-phosphate (R02740, EC 5.3.1.9). Catalysed by glucose-6-phosphate isomerase: IMZ28_02490.
D-Gluconic acid => 2-Keto-D-gluconic acid. D-Gluconic acid + FAD <=> 2-Keto-D-gluconic acid + FADH2 (R01741, EC 1.1.99.3). Catalysed by gluconate 2-dehydrogenase gamma chain: IMZ28_00510.
alpha-D-Ribose 1-phosphate <=> D-Ribose 5-phosphate (R01057, EC 5.4.2.2). Catalysed by phosphomannomutase / phosphoglucomutase: IMZ28_00230, IMZ28_02485.

Modules complete in this genome
PRPP biosynthesis, ribose-5P => PRPP (M00005)
Pentose phosphate pathway, non-oxidative phase, fructose-6P => ribose-5P (M00007)
